modelc (27410/27410-2020-group-project-group-7_vibrio-natriegens): Aromatic Acid Breakdown
Organism: Vibrio natriegens NBRC 15636 = ATCC 14048 = DSM 759
3 reactions and 6 genes.
The model file names no subsystems; reactions are grouped by the subsystem or pathway that their identifiers have in BiGG, VMH, KEGG or MetaCyc, so a group may be only a fragment of its pathway.

reaction | equation | compartment | EC | gene rule | PMID
HPA permease | H+ [periplasm] + 3 Hydroxyphenylacetic acid [periplasm] → H+ [cytosol] + 3 Hydroxyphenylacetic acid [cytosol] | several | - | WP_020334426.1 | -
HPA monooxygenase | H+ + NADH + O2 + 3 Hydroxyphenylacetic acid → H2O + NAD+ + 3-4-Dihydroxyphenylacetate | cytosol | 1.14.14.9 | WP_020335114.1 | -
Phenylacetic acid transport via outer membrane porin | Phenylacetic acid [extracellular space] ⇌ Phenylacetic acid [periplasm] | several | - | WP_014233529.1 or WP_020333911.1 or WP_020334970.1 or WP_020335310.1 | -

Genes: WP_020334426.1, WP_020335114.1, WP_014233529.1, WP_020333911.1, WP_020334970.1, WP_020335310.1